RNA processing > organelle machinery > pre-RNA splicing > plastidial RNA splicing > splicing factor (CRR16)
Beta vulgaris subsp. vulgaris, MapMan bin assignment (MapMan store resource 534)

Identifier: 16.6.1.1.17
Parent bin: RNA processing > organelle machinery > pre-RNA splicing > plastidial RNA splicing

Genes assigned to this bin (1):
- bv1_017540_qnxe
